Protoporphyrin-IX biosynthesis in Haloarcula limicola

Class: Porphyrin-containing compound metabolism. Proteins placed by automatic annotation (unreviewed entries).

Sub-pathway: 5-aminolevulinate from L-glutamyl-tRNA(Glu)
Step 1 of 2: glutamyl-tRNA reductase (EC 1.2.1.70). Genes: hemA (KTS45_10865, A0A8J7YAH9)
  (S)-4-amino-5-oxopentanoate + tRNA(Glu) + NADP(+) = L-glutamyl-tRNA(Glu) + NADPH + H(+) [RHEA:12344]
Step 2 of 2: glutamate-1-semialdehyde 2,1-aminomutase (EC 5.4.3.8). Genes: hemL (KTS45_15960, A0A8J7YD43)
  (S)-4-amino-5-oxopentanoate = 5-aminolevulinate [RHEA:14265]

Sub-pathway: coproporphyrinogen-III from 5-aminolevulinate
Step 1 of 4: porphobilinogen synthase (EC 4.2.1.24). Genes: hemB (KTS45_16010, A0A8J8C5Y6)
  2 5-aminolevulinate = porphobilinogen + 2 H2O + H(+) [RHEA:24064]
